TRNA-queuosine biosynthesis in Bradyrhizobium stylosanthis

Class: tRNA modification. Proteins placed by automatic annotation (unreviewed entries).

Member: preQ1 synthase (EC 1.7.1.13). Genes: queF (FBZ96_106155, A0A560DJ49)
  7-aminomethyl-7-carbaguanine + 2 NADP(+) = 7-cyano-7-carbaguanine + 2 NADPH + 3 H(+) [RHEA:13409]
Member: tRNA-guanosine(34) preQ1 transglycosylase (EC 2.4.2.29). Genes: tgt (FBZ96_10640, A0A560DIP2)
  7-aminomethyl-7-carbaguanine + guanosine(34) in tRNA = 7-aminomethyl-7-carbaguanosine(34) in tRNA + guanine [RHEA:24104]
Member: S-adenosylmethionine:tRNA ribosyltransferase-isomerase (EC 2.4.99.17). Genes: queA (FBZ96_10646, A0A560DIP3)
  7-aminomethyl-7-carbaguanosine(34) in tRNA + S-adenosyl-L-methionine = epoxyqueuosine(34) in tRNA + adenine + L-methionine + 2 H(+) [RHEA:32155]
Member: epoxyqueuosine reductase (EC 1.17.99.6). Genes: queG (FBZ96_101943, A0A560ECX0)
  epoxyqueuosine(34) in tRNA + AH2 = queuosine(34) in tRNA + A + H2O [RHEA:32159]
